Pentose phosphate pathway in Parahaliea aestuarii

Class: Carbohydrate degradation. Proteins placed by automatic annotation (unreviewed entries).

Sub-pathway: D-ribose 5-phosphate from D-ribulose 5-phosphate (non-oxidative stage)
Step 1 of 1: ribose-5-phosphate isomerase (EC 5.3.1.6). Genes: rpiA (FVW59_09230, A0A5C8ZVN2)
  aldehydo-D-ribose 5-phosphate = D-ribulose 5-phosphate [RHEA:14657]

Sub-pathway: D-glyceraldehyde 3-phosphate and beta-D-fructose 6-phosphate from D-ribose 5-phosphate and D-xylulose 5-phosphate (non-oxidative stage)
Step 2 of 3: transaldolase (EC 2.2.1.2). Genes: tal (FVW59_06080, A0A5C9A015)
  D-sedoheptulose 7-phosphate + D-glyceraldehyde 3-phosphate = D-erythrose 4-phosphate + beta-D-fructose 6-phosphate [RHEA:17053]

Sub-pathway: D-ribulose 5-phosphate from D-glucose 6-phosphate (oxidative stage)
Step 1 of 3: glucose-6-phosphate dehydrogenase (NADP(+)) (EC 1.1.1.49); glucose-6-phosphate dehydrogenase [NAD(P)(+)] (EC 1.1.1.363). Genes: zwf (FVW59_00345, A0A5C9A0X5)
  D-glucose 6-phosphate + NADP(+) = 6-phospho-D-glucono-1,5-lactone + NADPH + H(+) [RHEA:15841]
Step 2 of 3: 6-phosphogluconolactonase (EC 3.1.1.31). Genes: pgl (FVW59_00340, A0A5C9A555)
  6-phospho-D-glucono-1,5-lactone + H2O = 6-phospho-D-gluconate + H(+) [RHEA:12556]
